A KEGG organism pathway
Organism: Mycobacterium lepromatosis (Prokaryotes > Bacteria > Actinomycetota > Mycobacterium)
Projected from a reference pathway through KEGG orthologs, so not all of it need apply to this organism.

Reaction sequence 1
1) alpha-D-Glucose => alpha-D-Glucose 6-phosphate. Polyphosphate + alpha-D-Glucose <=> Polyphosphate + alpha-D-Glucose 6-phosphate (R02189, EC 2.7.1.63). Catalysed by polyphosphate glucokinase: ppgK (MLPF_2028).
2) alpha-D-Glucose 6-phosphate <=> D-Fructose 6-phosphate (R13199, EC 5.3.1.9). Catalysed by glucose-6-phosphate isomerase: pgi (MLPF_0223).
3) D-Fructose 6-phosphate => D-Fructose 1,6-bisphosphate. ATP + D-Fructose 6-phosphate <=> ADP + D-Fructose 1,6-bisphosphate (R00756, EC 2.7.1.11). Catalysed by ATP-dependent phosphofructokinase / diphosphate-dependent phosphofructokinase: pfk (MLPF_0989).
4) D-Fructose 1,6-bisphosphate <=> Glycerone phosphate + D-Glyceraldehyde 3-phosphate (R01068, EC 4.1.2.13). Catalysed by fructose-bisphosphate aldolase, class II: fba (MLPF_0176).
5) Glycerone phosphate <=> D-Glyceraldehyde 3-phosphate. D-Glyceraldehyde 3-phosphate <=> Glycerone phosphate (R01015, EC 5.3.1.1). Catalysed by triosephosphate isomerase (TIM): tpi (MLPF_0788).
6) D-Glyceraldehyde 3-phosphate <=> 3-Phospho-D-glyceroyl phosphate. D-Glyceraldehyde 3-phosphate + Orthophosphate + NAD+ <=> 3-Phospho-D-glyceroyl phosphate + NADH + H+ (R01061, EC 1.2.1.12). Catalysed by glyceraldehyde 3-phosphate dehydrogenase (phosphorylating): gap (MLPF_0786).
7) 3-Phospho-D-glyceroyl phosphate <=> 3-Phospho-D-glycerate. ATP + 3-Phospho-D-glycerate <=> ADP + 3-Phospho-D-glyceroyl phosphate (R01512, EC 2.7.2.3). Catalysed by phosphoglycerate kinase: pgk (MLPF_0787).
8) 3-Phospho-D-glycerate <=> 2-Phospho-D-glycerate. 2-Phospho-D-glycerate <=> 3-Phospho-D-glycerate (R01518, EC 5.4.2.11). Catalysed by 2,3-bisphosphoglycerate-dependent phosphoglycerate mutase: gpm (MLPF_0420).
9) 2-Phospho-D-glycerate <=> Phosphoenolpyruvate. 2-Phospho-D-glycerate <=> Phosphoenolpyruvate + H2O (R00658, EC 4.2.1.11). Catalysed by enolase 1/2/3: eno (MLPF_0345).
10) Phosphoenolpyruvate => Pyruvate. ATP + Pyruvate <=> ADP + Phosphoenolpyruvate (R00200, EC 2.7.1.40). Catalysed by pyruvate kinase: pyk (MLPF_1812).

Reaction sequence 2
1) Oxaloacetate => Phosphoenolpyruvate. GTP + Oxaloacetate <=> GDP + Phosphoenolpyruvate + CO2 (R00431, EC 4.1.1.32). Catalysed by phosphoenolpyruvate carboxykinase (GTP): pckA (MLPF_2903). Alternatively: ITP + Oxaloacetate <=> IDP + Phosphoenolpyruvate + CO2 (R00726, EC 4.1.1.32). Catalysed by phosphoenolpyruvate carboxykinase (GTP): pckA.
2) Phosphoenolpyruvate <=> 2-Phospho-D-glycerate. Reaction R00658 (eno), as in step 9 of reaction sequence 1.
3) 2-Phospho-D-glycerate <=> 3-Phospho-D-glycerate. Reaction R01518 (gpm), as in step 8 of reaction sequence 1.
4) 3-Phospho-D-glycerate <=> 3-Phospho-D-glyceroyl phosphate. Reaction R01512 (pgk), as in step 7 of reaction sequence 1.
5) 3-Phospho-D-glyceroyl phosphate <=> D-Glyceraldehyde 3-phosphate. Reaction R01061 (gap), as in step 6 of reaction sequence 1.
6) D-Glyceraldehyde 3-phosphate <=> Glycerone phosphate. Reaction R01015 (tpi), as in step 5 of reaction sequence 1.
7) Glycerone phosphate + D-Glyceraldehyde 3-phosphate <=> D-Fructose 1,6-bisphosphate. Reaction R01068 (fba), as in step 4 of reaction sequence 1.
8) D-Fructose 1,6-bisphosphate => D-Fructose 6-phosphate. D-Fructose 1,6-bisphosphate + H2O <=> D-Fructose 6-phosphate + Orthophosphate (R00762, EC 3.1.3.11). Catalysed by fructose-1,6-bisphosphatase II: glpX (MLPF_3296).

Reaction sequence 3
1) Pyruvate + Thiamin diphosphate => 2-(alpha-Hydroxyethyl)thiamine diphosphate. Pyruvate + Thiamin diphosphate <=> 2-(alpha-Hydroxyethyl)thiamine diphosphate + CO2 (R00014, EC 1.2.4.1). Catalysed by pyruvate dehydrogenase E1 component: aceE (MLPF_0926).
2) 2-(alpha-Hydroxyethyl)thiamine diphosphate + Enzyme N6-(lipoyl)lysine <=> [Dihydrolipoyllysine-residue acetyltransferase] S-acetyldihydrolipoyllysine + Thiamin diphosphate (R03270, EC 1.2.4.1). Catalysed by pyruvate dehydrogenase E1 component: aceE.
3) [Dihydrolipoyllysine-residue acetyltransferase] S-acetyldihydrolipoyllysine <=> Acetyl-CoA + Enzyme N6-(dihydrolipoyl)lysine. Acetyl-CoA + Enzyme N6-(dihydrolipoyl)lysine <=> CoA + [Dihydrolipoyllysine-residue acetyltransferase] S-acetyldihydrolipoyllysine (R02569, EC 2.3.1.12). Catalysed by pyruvate dehydrogenase E2 component (dihydrolipoyllysine-residue acetyltransferase): sucB (MLPF_1322).
- Alternative to steps 1-3: Pyruvate => Acetyl-CoA. Pyruvate + CoA + NAD+ <=> Acetyl-CoA + CO2 + NADH + H+ (R00209, EC 1.2.1.104). Catalysed by pyruvate dehydrogenase E1 component: aceE; dihydrolipoyl dehydrogenase: lpd (MLPF_0365); pyruvate dehydrogenase E2 component (dihydrolipoyllysine-residue acetyltransferase): sucB.
4) Enzyme N6-(dihydrolipoyl)lysine <=> Enzyme N6-(lipoyl)lysine. Enzyme N6-(dihydrolipoyl)lysine + NAD+ <=> Enzyme N6-(lipoyl)lysine + NADH + H+ (R07618, EC 1.8.1.4). Catalysed by dihydrolipoyl dehydrogenase: lpd.

Further reactions
- beta-D-Glucose => beta-D-Glucose 6-phosphate. Polyphosphate + beta-D-Glucose <=> Polyphosphate + beta-D-Glucose 6-phosphate (R02187, EC 2.7.1.63). Catalysed by polyphosphate glucokinase: ppgK.
- alpha-D-Glucose 6-phosphate <=> beta-D-Glucose 6-phosphate (R02739, EC 5.3.1.9). Catalysed by glucose-6-phosphate isomerase: pgi.
- alpha-D-Glucose 6-phosphate <=> beta-D-Fructose 6-phosphate (R02740, EC 5.3.1.9). Catalysed by glucose-6-phosphate isomerase: pgi.
- D-Fructose 6-phosphate <=> D-Fructose 1,6-bisphosphate. Diphosphate + D-Fructose 6-phosphate <=> Orthophosphate + D-Fructose 1,6-bisphosphate (R00764, EC 2.7.1.90). Catalysed by ATP-dependent phosphofructokinase / diphosphate-dependent phosphofructokinase: pfk.
- Acetaldehyde <=> Acetate. Acetaldehyde + NAD+ + H2O <=> Acetate + NADH + H+ (R00710, EC 1.2.1.3). Catalysed by aldehyde dehydrogenase (NAD+): MLPF_2933.
- Ethanol <=> Acetaldehyde. Ethanol + NADP+ <=> Acetaldehyde + NADPH + H+ (R00746, EC 1.1.1.2). Catalysed by alcohol dehydrogenase (NADP+): adhC (MLPF_1028).
- Ethanol <=> Acetaldehyde. Ethanol + NAD+ <=> Acetaldehyde + NADH + H+ (R00754, EC 1.1.1.1). Catalysed by S-(hydroxymethyl)glutathione dehydrogenase / alcohol dehydrogenase: adhB (MLPF_2517); alcohol dehydrogenase, propanol-preferring: adhP (MLPF_3165).

The pathway described above: Glycolysis / Gluconeogenesis - Mycobacterium lepromatosis
KEGG pathway mlm00010
Class: Metabolism > Carbohydrate metabolism

Modules complete in this genome
- Glycolysis, core module involving three-carbon compounds (M00002)
- Gluconeogenesis, oxaloacetate => fructose-6P (M00003)
- Glycolysis (Embden-Meyerhof pathway), glucose => pyruvate (M00001)
- Pyruvate oxidation, pyruvate => acetyl-CoA (M00307)
